Organism: Oryza sativa Japonica Group
Source: MapMan bin assignment (MapMan store resource 541)

Complex (PIC) module (43):
LOC4324136, LOC4326038, LOC4327193, LOC4328129, LOC4329091, LOC4330962, LOC4330963, LOC4331104, LOC4331842, LOC4332538, LOC4332744, LOC4333565, LOC4333935, LOC4334895, LOC4335611, LOC4336257, LOC4337552, LOC4338152, LOC4338229, LOC4339203, LOC4339216, LOC4339634, LOC4340947, LOC4340958, LOC4342306,
LOC4342489, LOC4342741, LOC4343324, LOC4343445, LOC4344300, LOC4344379, LOC4345234, LOC4346742, LOC4348536, LOC4349446, LOC4350359, LOC4351657, LOC4352258, LOC4352748, LOC4352805, LOC9266599, LOC9272123, LOC_Os04g41530

MRNA loading (15):
- LOC4336300
- LOC4343565
- LOC4341408 (polyadenylate-binding protein 5)
- LOC4336174
- LOC4345242 (polyadenylate-binding protein 2)
- LOC4332327
- LOC4323837
- LOC4329958
- LOC4332428 (polyadenylate-binding protein 7)
- LOC4328286 (eukaryotic initiation factor 4A-3-like)
- LOC4336331 (polyadenylate-binding protein 2)
- LOC4346409 (polyadenylate-binding protein 2)
- LOC4329860
- LOC4341966 (eukaryotic initiation factor 4A-1-like)
- LOC4348852

EIF2A-eIF5B initiator tRNA carrier complex (5):
LOC_Os01g40150, LOC4329922, LOC_Os01g40170, LOC4339796, LOC9270871

MapMan bin: Protein biosynthesis > translation initiation
Identifier: 17.3
Parent bin: Protein biosynthesis
Child terms with annotated genes: Protein biosynthesis > translation initiation > Pre-Initiation Complex (PIC) module (43); Protein biosynthesis > translation initiation > mRNA loading (15); Protein biosynthesis > translation initiation > eIF2A-eIF5B initiator tRNA carrier complex (5)
